Cytosolic tRNA aminoacylation

Organism: Gallus gallus
Source: Reactome R-GGA-379716; GO: tRNA aminoacylation for protein translation (GO:0006418)

Inferred computationally, by protein orthology, from the curated human pathway; names of forms and residue numbers follow that pathway's proteins.

References, PMID: 9878398, 14500886, 16169847

Parent pathway: tRNA Aminoacylation

Steps:

(1) PPA1 hydrolyzes pyrophosphate to orthophosphate
Inputs: H2O + PPi
Outputs: 2 Pi
Takes place in: cytosol
Catalyst: PPA1 dimer, inorganic diphosphate phosphatase activity (EC 3.6.1.1)
Activated by: Mg2+
Where:
  PPA1 dimer = complex of 2 PPA1
References, PMID: 6022858, 656444, 4130389
Follows, from another pathway: UTP + D-glucose 1-phosphate => pyrophosphate + UDP-glucose (in Glycogen synthesis); Activation of inorganic sulfate forms APS (in Transport and metabolism of PAPS); PRPP + H2O + L-Glutamine => 5-Phosphoribosylamine + L-Glutamate + PPi (in Purine ribonucleoside monophosphate biosynthesis); XMP + L-Glutamine + ATP + H2O => GMP + L-Glutamate + AMP + pyrophosphate (in Purine ribonucleoside monophosphate biosynthesis); UMPS dimer transfers phosphoribosyl group to ORO to form OMP (in Pyrimidine biosynthesis); Adenine + PRPP => AMP + PPi (in Purine salvage); guanine or hypoxanthine + PRPP => GMP or IMP + PPi (HPRT1) (in Purine salvage); NUDT1 hydrolyses 2-oxo-dATP to 2-oxo-dAMP (in Phosphate bond hydrolysis by NUDT proteins); NUDT1 hydrolyses 2-oxo-ATP to 2-oxo-AMP (in Phosphate bond hydrolysis by NUDT proteins); NUDT1 hydrolyses 8-oxo-dATP to 8-oxo-dAMP (in Phosphate bond hydrolysis by NUDT proteins); NUDT1 hydrolyzes N6-methyl-ATP to N6-methyl-AMP (in Phosphate bond hydrolysis by NUDT proteins); NUDT1 hydrolyzes N6-methyl-dATP to N6-methyl-dAMP (in Phosphate bond hydrolysis by NUDT proteins); NUDT1 hydrolyzes O6-methyl-dGTP to O6-methyl-dGMP (in Phosphate bond hydrolysis by NUDT proteins); aspartate + glutamine + ATP <=> asparagine + glutamate + AMP + pyrophosphate [ASNS] (in Aspartate and asparagine metabolism); ASS1 tetramer:NMRAL1 dimer:NADPH transforms L-Asp and L-Cit to ARSUA (in Urea cycle); acetate + CoA + ATP => acetyl-CoA + AMP + pyrophosphate [cytosolic] (in Ethanol oxidation)

Members (1): PPA1